EMBL GEMs Streptomyces katrae S3: Transport, Inner Membrane
Organism: Streptomyces katrae S3
135 reactions and 70 genes.
The model file names no subsystems; reactions are grouped by the subsystem or pathway that their identifiers have in BiGG, VMH, KEGG or MetaCyc, so a group may be only a fragment of its pathway.

1. 1,2 diacylglycerol transport via flipping (periplasm to cytoplasm, n-C12:0) (12DGR120tipp)
   1,2-Diacyl-sn-glycerol (didodecanoyl, n-C12:0) [periplasm] -> 1,2-Diacyl-sn-glycerol (didodecanoyl, n-C12:0) [cytosol]

2. 1,2 diacylglycerol transport via flipping (periplasm to cytoplasm, n-C14:0) (12DGR140tipp)
   1,2-Diacyl-sn-glycerol (ditetradecanoyl, n-C14:0) [periplasm] -> 1,2-Diacyl-sn-glycerol (ditetradecanoyl, n-C14:0) [cytosol]

3. 1,2 diacylglycerol transport via flipping (periplasm to cytoplasm, n-C14:1) (12DGR141tipp)
   1,2-Diacyl-sn-glycerol (ditetradec-7-enoyl, n-C14:1) [periplasm] -> 1,2-Diacyl-sn-glycerol (ditetradec-7-enoyl, n-C14:1) [cytosol]

4. 1,2 diacylglycerol transport via flipping (periplasm to cytoplasm, n-C18:0) (12DGR180tipp)
   1,2-Diacyl-sn-glycerol (dioctadecanoyl, n-C18:0) [periplasm] -> 1,2-Diacyl-sn-glycerol (dioctadecanoyl, n-C18:0) [cytosol]

5. 1,2 diacylglycerol transport via flipping (periplasm to cytoplasm, n-C18:1) (12DGR181tipp)
   1,2-Diacyl-sn-glycerol (dioctadec-11-enoyl, n-C18:1) [periplasm] -> 1,2-Diacyl-sn-glycerol (dioctadec-11-enoyl, n-C18:1) [cytosol]

6. 2-Acyl-sn-glycero-3-phosphatidate (n-C16:1) transporter via facilitated diffusion (periplasm) (2AGPA161tipp)
   2-hexadec-9-enoyl-sn-glycerol 3-phosphate [periplasm] -> 2-hexadec-9-enoyl-sn-glycerol 3-phosphate [cytosol]

7. 2-Acyl-sn-glycero-3-phosphoethanolamine (n-C12:0) transporter via facilitated diffusion (periplasm) (2AGPE120tipp)
   2-Acyl-sn-glycero-3-phosphoethanolamine (n-C12:0) [periplasm] -> 2-Acyl-sn-glycero-3-phosphoethanolamine (n-C12:0) [cytosol]

8. 2-Acyl-sn-glycero-3-phosphoethanolamine (n-C14:0) transporter via facilitated diffusion (periplasm) (2AGPE140tipp)
   2-Acyl-sn-glycero-3-phosphoethanolamine (n-C14:0) [periplasm] -> 2-Acyl-sn-glycero-3-phosphoethanolamine (n-C14:0) [cytosol]

9. 2-Acyl-sn-glycero-3-phosphoethanolamine (n-C14:1) transporter via facilitated diffusion (periplasm) (2AGPE141tipp)
   2-Acyl-sn-glycero-3-phosphoethanolamine (n-C14:1) [periplasm] -> 2-Acyl-sn-glycero-3-phosphoethanolamine (n-C14:1) [cytosol]

10. 2-Acyl-sn-glycero-3-phosphoethanolamine (n-C16:0) transporter via facilitated diffusion (periplasm) (2AGPE160tipp)
   2-Acyl-sn-glycero-3-phosphoethanolamine (n-C16:0) [periplasm] -> 2-Acyl-sn-glycero-3-phosphoethanolamine (n-C16:0) [cytosol]

11. 2-Acyl-sn-glycero-3-phosphoethanolamine (n-C16:1) transporter via facilitated diffusion (periplasm) (2AGPE161tipp)
   2-Acyl-sn-glycero-3-phosphoethanolamine (n-C16:1) [periplasm] -> 2-Acyl-sn-glycero-3-phosphoethanolamine (n-C16:1) [cytosol]

12. 2-Acyl-sn-glycero-3-phosphoethanolamine (n-C18:0) transporter via facilitated diffusion (periplasm) (2AGPE180tipp)
   2-Acyl-sn-glycero-3-phosphoethanolamine (n-C18:0) [periplasm] -> 2-Acyl-sn-glycero-3-phosphoethanolamine (n-C18:0) [cytosol]

13. 2-Acyl-sn-glycero-3-phosphoethanolamine (n-C18:1) transporter via facilitated diffusion (periplasm) (2AGPE181tipp)
   2-Acyl-sn-glycero-3-phosphoethanolamine (n-C18:1) [periplasm] -> 2-Acyl-sn-glycero-3-phosphoethanolamine (n-C18:1) [cytosol]

14. 2-Acyl-sn-glycero-3-phosphoglycerol (n-C12:0) transporter via facilitated diffusion (periplasm) (2AGPG120tipp)
   2-Acyl-sn-glycero-3-phosphoglycerol (n-C12:0) [periplasm] -> 2-Acyl-sn-glycero-3-phosphoglycerol (n-C12:0) [cytosol]

15. 2-Acyl-sn-glycero-3-phosphoglycerol (n-C14:0) transporter via facilitated diffusion (periplasm) (2AGPG140tipp)
   2-Acyl-sn-glycero-3-phosphoglycerol (n-C14:0) [periplasm] -> 2-Acyl-sn-glycero-3-phosphoglycerol (n-C14:0) [cytosol]

16. 2-Acyl-sn-glycero-3-phosphoglycerol (n-C14:1) transporter via facilitated diffusion (periplasm) (2AGPG141tipp)
   2-Acyl-sn-glycero-3-phosphoglycerol (n-C14:1) [periplasm] -> 2-Acyl-sn-glycero-3-phosphoglycerol (n-C14:1) [cytosol]

17. 2-Acyl-sn-glycero-3-phosphoglycerol (n-C16:0) transporter via facilitated diffusion (periplasm) (2AGPG160tipp)
   2-Acyl-sn-glycero-3-phosphoglycerol (n-C16:0) [periplasm] -> 2-Acyl-sn-glycero-3-phosphoglycerol (n-C16:0) [cytosol]

18. 2-Acyl-sn-glycero-3-phosphoglycerol (n-C16:1) transporter via facilitated diffusion (periplasm) (2AGPG161tipp)
   2-Acyl-sn-glycero-3-phosphoglycerol (n-C16:1) [periplasm] -> 2-Acyl-sn-glycero-3-phosphoglycerol (n-C16:1) [cytosol]

19. 2-Acyl-sn-glycero-3-phosphoglycerol (n-C18:0) transporter via facilitated diffusion (periplasm) (2AGPG180tipp)
   2-Acyl-sn-glycero-3-phosphoglycerol (n-C18:0) [periplasm] -> 2-Acyl-sn-glycero-3-phosphoglycerol (n-C18:0) [cytosol]

20. 2-Acyl-sn-glycero-3-phosphoglycerol (n-C18:1) transporter via facilitated diffusion (periplasm) (2AGPG181tipp)
   2-Acyl-sn-glycero-3-phosphoglycerol (n-C18:1) [periplasm] -> 2-Acyl-sn-glycero-3-phosphoglycerol (n-C18:1) [cytosol]

21. 2DHGLCNkt tpp (2DHGLCNkt_tpp)
   H+ [periplasm] + 2-Dehydro-D-gluconate [periplasm] -> H+ [cytosol] + 2-Dehydro-D-gluconate [cytosol]

22. 4-hydroxybenzoaldehyde transport in via proton symport  (periplasm) (4HBALDt2pp)
   H+ [periplasm] + 4-Hydroxybenzaldehyde [periplasm] -> H+ [cytosol] + 4-Hydroxybenzaldehyde [cytosol]

23. 4 hydroxyphenylacetate transport in via proton symport periplasm (4HOXPACt2pp)
   H+ [periplasm] + 4-Hydroxyphenylacetate [periplasm] -> H+ [cytosol] + 4-Hydroxyphenylacetate [cytosol]
   Genes: WP_079426540.1

24. Acetate reversible transport via proton symport (periplasm) (ACt2rpp)
   Acetate [periplasm] + H+ [periplasm] <-> Acetate [cytosol] + H+ [cytosol]
   Genes: WP_079424923.1

25. Na+/Acetate symport (periplasm) (ACt4pp)
   Acetate [periplasm] + Sodium [periplasm] <-> Acetate [cytosol] + Sodium [cytosol]
   Genes: WP_079424923.1

26. Adenine transport via proton symport (reversible) (periplasm) (ADEt2rpp)
   Adenine [periplasm] + H+ [periplasm] <-> Adenine [cytosol] + H+ [cytosol]
   Genes: WP_079429103.1

27. Adenosine transport in via proton symport (periplasm) (ADNt2pp)
   Adenosine [periplasm] + H+ [periplasm] <-> Adenosine [cytosol] + H+ [cytosol]

28. 2-oxoglutarate reversible transport via symport (periplasm) (AKGt2rpp)
   2-Oxoglutarate [periplasm] + H+ [periplasm] <-> 2-Oxoglutarate [cytosol] + H+ [cytosol]
   Genes: WP_079423614.1

29. D-alanyl-D-alanine (DalaDala) transport via ABC system (periplasm) (ALAALAabcpp)
   ATP [cytosol] + H2O [cytosol] + D-Alanyl-D-alanine [periplasm] -> ADP [cytosol] + D-Alanyl-D-alanine [cytosol] + H+ [cytosol] + Phosphate [cytosol]
   Genes: (WP_079425292.1 and WP_079429614.1 and WP_079429615.1 and WP_079429616.1 and WP_079429891.1) or (WP_079425292.1 and WP_079429614.1 and WP_079429615.1 and WP_079429623.1 and WP_079429891.1) or (WP_079425292.1 and WP_079429615.1 and WP_079429616.1 and WP_079429889.1 and WP_079429891.1) or (WP_079425292.1 and WP_079429615.1 and WP_079429623.1 and WP_079429889.1 and WP_079429891.1)

30. L-asparagine reversible transport via proton symport (periplasm) (ASNt2rpp)
   L-Asparagine [periplasm] + H+ [periplasm] <-> L-Asparagine [cytosol] + H+ [cytosol]
   Genes: WP_079423269.1

31. Arsenite efflux via ATP hydrolysis (periplasm) (ASO3t8pp), EC 3.6.3.16
   Arsenite [cytosol] + ATP [cytosol] + H2O [cytosol] -> ADP [cytosol] + H+ [cytosol] + Phosphate [cytosol] + Arsenite [periplasm]
   Genes: WP_079432057.1

32. Arsenate reversible transport via symport (periplasm) (ASO4rt2rpp)
   H+ [periplasm] + Arsenate [periplasm] <-> Arsenate [cytosol] + H+ [cytosol]
   Genes: WP_079428972.1

33. Aspartate transport via proton symport (2 H) (periplasm) (ASPt2_2pp)
   L-Aspartate [periplasm] + 2 H+ [periplasm] -> L-Aspartate [cytosol] + 2 H+ [cytosol]
   Genes: WP_079431778.1

34. Butanesulfonate transport via ABC system (periplasm) (BUTSO3abcpp)
   ATP [cytosol] + H2O [cytosol] + Butanesulfonate [periplasm] -> ADP [cytosol] + Butanesulfonate [cytosol] + H+ [cytosol] + Phosphate [cytosol]
   Genes: WP_079430332.1 and WP_079432277.1 and WP_079432278.1

35. Butyrate transport via proton symport, reversible (periplasm) (BUTt2rpp)
   Butyrate (n-C4:0) [periplasm] + H+ [periplasm] <-> Butyrate (n-C4:0) [cytosol] + H+ [cytosol]
   Genes: WP_079424923.1

36. Butyrate transport via sodium symport (periplasm) (BUTt4pp)
   Butyrate (n-C4:0) [periplasm] + Sodium [periplasm] -> Butyrate (n-C4:0) [cytosol] + Sodium [cytosol]
   Genes: WP_079424923.1

37. Benzaldehyde transport in via proton symport (periplasm) (BZALt2pp)
   H+ [periplasm] + Benzaldehyde [periplasm] -> H+ [cytosol] + Benzaldehyde [cytosol]

38. Benzoate transport in via proton symport (periplasm) (BZt1pp)
   H+ [periplasm] + Benzoate [periplasm] -> H+ [cytosol] + Benzoate [cytosol]
   Genes: WP_079431191.1

39. Calcium transport via ABC system (periplasm) (CA2abcpp), EC 3.6.3.8
   ATP [cytosol] + H2O [cytosol] + Calcium [periplasm] -> ADP [cytosol] + Calcium [cytosol] + H+ [cytosol] + Phosphate [cytosol]
   Genes: WP_079429099.1

40. L-Cysteinylglycine (Cys-Gly) transport via ABC system (periplasm) (CGLYabcpp)
   ATP [cytosol] + H2O [cytosol] + Cys-Gly [periplasm] -> ADP [cytosol] + Cys-Gly [cytosol] + H+ [cytosol] + Phosphate [cytosol]
   Genes: (WP_079425292.1 and WP_079429614.1 and WP_079429615.1 and WP_079429616.1 and WP_079429891.1) or (WP_079425292.1 and WP_079429614.1 and WP_079429615.1 and WP_079429623.1 and WP_079429891.1) or (WP_079425292.1 and WP_079429615.1 and WP_079429616.1 and WP_079429889.1 and WP_079429891.1) or (WP_079425292.1 and WP_079429615.1 and WP_079429623.1 and WP_079429889.1 and WP_079429891.1)

41. Chitobiose transport via PEP:Pyr PTS (periplasm) (CHTBSptspp)
   Phosphoenolpyruvate [cytosol] + N,N'-diacetylchitobiose [periplasm] -> Diacetylchitobiose-6-phosphate [cytosol] + Pyruvate [cytosol]
   Genes: WP_079424822.1

42. Pyruvate reversible transport via proton symport (periplasm) (PYRt2rpp)
   H+ [periplasm] + Pyruvate [periplasm] <-> H+ [cytosol] + Pyruvate [cytosol]
   Genes: WP_079424923.1

43. CITt kt (CITt_kt)
   Citrate [periplasm] + H+ [periplasm] -> Citrate [cytosol] + H+ [cytosol]
   Genes: WP_079425391.1

44. CO2 transporter via diffusion (periplasm) (CO2tpp)
   CO2 [periplasm] <-> CO2 [cytosol]
   Genes: none (spontaneous)

45. Cyanate transport via proton symport (periplasm) (CYNTt2pp)
   Cyanate [periplasm] + H+ [periplasm] -> Cyanate [cytosol] + H+ [cytosol]
   Genes: WP_079425567.1

46. Cytidine transport in via proton symport (periplasm) (CYTDt2pp)
   Cytidine [periplasm] + H+ [periplasm] <-> Cytidine [cytosol] + H+ [cytosol]

47. D-alanine transport in via proton symport (periplasm) (DALAt2pp)
   D-Alanine [periplasm] + H+ [periplasm] -> D-Alanine [cytosol] + H+ [cytosol]

48. Ethanesulfonate transport via ABC system (periplasm) (ETHSO3abcpp)
   ATP [cytosol] + H2O [cytosol] + Ethanesulfonate [periplasm] -> ADP [cytosol] + Ethanesulfonate [cytosol] + H+ [cytosol] + Phosphate [cytosol]
   Genes: WP_079430332.1 and WP_079432277.1 and WP_079432278.1

49. Ethanol reversible transport via diffusion (periplasm) (ETOHtrpp)
   Ethanol [periplasm] <-> Ethanol [cytosol]
   Genes: none (spontaneous)

50. Iron (II) transport via ABC system (GTP) (periplasm) (FE2Gabcpp)
   GTP [cytosol] + H2O [cytosol] + Fe2+ [periplasm] -> Fe2+ [cytosol] + GDP [cytosol] + H+ [cytosol] + Phosphate [cytosol]
   Genes: WP_079426907.1

51. Iron (III) transport via ABC system (GTP) (periplasm) (FE3Gabcpp)
   GTP [cytosol] + H2O [cytosol] + Fe3+ [periplasm] -> Fe3+ [cytosol] + GDP [cytosol] + H+ [cytosol] + Phosphate [cytosol]
   Genes: WP_079426907.1

52. Enterochelin transport2 via ABC system periplasm (FEENTER2tpp)
   ATP [cytosol] + Enterochelin [cytosol] + H2O [cytosol] -> ADP [cytosol] + H+ [cytosol] + Phosphate [cytosol] + Enterochelin [periplasm]
   Genes: WP_079427087.1

53. Enterochelin transport (secretion) (FEENTERtpp)
   Enterochelin [cytosol] + H+ [periplasm] -> H+ [cytosol] + Enterochelin [periplasm]
   Genes: WP_079426674.1

54. Fumarate transport via proton symport (2 H) (periplasm) (FUMt2_2pp)
   Fumarate [periplasm] + 2 H+ [periplasm] -> Fumarate [cytosol] + 2 H+ [cytosol]
   Genes: WP_079431778.1

55. D-galactose transport via ABC system (periplasm) (GALabcpp), EC 3.6.3.17
   ATP [cytosol] + H2O [cytosol] + D-Galactose [periplasm] -> ADP [cytosol] + D-Galactose [cytosol] + H+ [cytosol] + Phosphate [cytosol]
   Genes: (WP_079423905.1 and WP_079423907.1 and WP_079423908.1 and WP_079423910.1) or (WP_079423905.1 and WP_079423908.1 and WP_079423910.1 and WP_079430269.1)

56. D-galactose transport in via proton symport (periplasm) (GALt2pp)
   D-Galactose [periplasm] + H+ [periplasm] -> D-Galactose [cytosol] + H+ [cytosol]
   Genes: WP_079432359.1

57. D-galacturonate transport via proton symport, reversible (periplasm) (GALURt2rpp)
   D-Galacturonate [periplasm] + H+ [periplasm] <-> D-Galacturonate [cytosol] + H+ [cytosol]
   Genes: WP_079432134.1

58. D-glucose transport in via proton symport (periplasm) (GLCt2pp)
   D-Glucose [periplasm] + H+ [periplasm] -> D-Glucose [cytosol] + H+ [cytosol]
   Genes: WP_079429974.1 or WP_079432359.1

59. D-glucuronate transport via proton symport, reversible (periplasm) (GLCURt2rpp)
   D-Glucuronate [periplasm] + H+ [periplasm] <-> D-Glucuronate [cytosol] + H+ [cytosol]
   Genes: WP_079432134.1

60. Glycerol transport via channel (periplasm) (GLYCtpp)
   Glycerol [cytosol] <-> Glycerol [periplasm]
   Genes: WP_079423776.1 (can also be spontaneous)

61. Guanosine transport in via proton symport (periplasm) (GSNt2pp)
   Guanosine [periplasm] + H+ [periplasm] -> Guanosine [cytosol] + H+ [cytosol]

62. H2O transport via diffusion (periplasm) (H2Otpp)
   H2O [periplasm] <-> H2O [cytosol]
   Genes: none (spontaneous)

63. Hydrogen transport diffusion (periplasm) (H2tpp)
   H2 [periplasm] <-> H2 [cytosol]
   Genes: none (spontaneous)

64. Hexanoate transport via proton symport, reversible (periplasm) (HEXt2rpp)
   H+ [periplasm] + Hexanoate (n-C6:0) [periplasm] <-> H+ [cytosol] + Hexanoate (n-C6:0) [cytosol]

65. L-histidine transport via ABC system (periplasm) (HISabcpp), EC 3.6.3.21
   ATP [cytosol] + H2O [cytosol] + L-Histidine [periplasm] -> ADP [cytosol] + H+ [cytosol] + L-Histidine [cytosol] + Phosphate [cytosol]
   Genes: WP_079429732.1 and WP_079431951.1

66. ICITt kt (ICITt_kt)
   H+ [periplasm] + Isocitrate [periplasm] <-> H+ [cytosol] + Isocitrate [cytosol]
   Genes: WP_079425391.1

67. Inosine transport in via proton symport (periplasm) (INSt2pp)
   H+ [periplasm] + Inosine [periplasm] <-> H+ [cytosol] + Inosine [cytosol]

68. Isethionate transport via ABC system (periplasm) (ISETACabcpp)
   ATP [cytosol] + H2O [cytosol] + Isethionic acid [periplasm] -> ADP [cytosol] + H+ [cytosol] + Isethionic acid [cytosol] + Phosphate [cytosol]
   Genes: WP_079430332.1 and WP_079432277.1 and WP_079432278.1

69. Lactose transport via proton aniport (periplasm) (LCTSt3ipp)
   Lactose [cytosol] + H+ [periplasm] -> H+ [cytosol] + Lactose [periplasm]
   Genes: WP_079424188.1 or WP_079430959.1

70. Malate transport via proton symport (2 H) (periplasm) (MALt2_2pp)
   2 H+ [periplasm] + L-Malate [periplasm] -> 2 H+ [cytosol] + L-Malate [cytosol]
   Genes: WP_079431778.1

71. Methanol reversible transport via diffusion (periplasm) (MEOHtrpp)
   Methanol [periplasm] <-> Methanol [cytosol]
   Genes: none (spontaneous)

72. Methanesulfonate transport via ABC system (periplasm) (MSO3abcpp)
   ATP [cytosol] + H2O [cytosol] + Methanesulfonate [periplasm] -> ADP [cytosol] + H+ [cytosol] + Methanesulfonate [cytosol] + Phosphate [cytosol]
   Genes: WP_079430332.1 and WP_079432277.1 and WP_079432278.1

73. Oxalate:Formate antiporter (periplasm) (OXFOt4pp)
   Formate [cytosol] + Oxalate [periplasm] <-> Oxalate [cytosol] + Formate [periplasm]

74. Phosphatidate transport via ABC system (n-C12:0, periplasm) (PA120abcpp)
   ATP [cytosol] + H2O [cytosol] + 1,2-didodecanoyl-sn-glycerol 3-phosphate [cytosol] -> ADP [cytosol] + H+ [cytosol] + Phosphate [cytosol] + 1,2-didodecanoyl-sn-glycerol 3-phosphate [periplasm]
   Genes: WP_079424458.1 or WP_079426745.1

75. Phosphatidate transport via ABC system (n-C14:0, periplasm) (PA140abcpp)
   ATP [cytosol] + H2O [cytosol] + 1,2-ditetradecanoyl-sn-glycerol 3-phosphate [cytosol] -> ADP [cytosol] + H+ [cytosol] + Phosphate [cytosol] + 1,2-ditetradecanoyl-sn-glycerol 3-phosphate [periplasm]
   Genes: WP_079424458.1 or WP_079426745.1

76. Phosphatidate transport via ABC system (n-C14:1, periplasm) (PA141abcpp)
   ATP [cytosol] + H2O [cytosol] + 1,2-ditetradec-7-enoyl-sn-glycerol 3-phosphate [cytosol] -> ADP [cytosol] + H+ [cytosol] + Phosphate [cytosol] + 1,2-ditetradec-7-enoyl-sn-glycerol 3-phosphate [periplasm]
   Genes: WP_079424458.1 or WP_079426745.1

77. Phosphatidate transport via ABC system (n-C16:1, periplasm) (PA161abcpp)
   ATP [cytosol] + H2O [cytosol] + 1,2-dihexadec-9-enoyl-sn-glycerol 3-phosphate [cytosol] -> ADP [cytosol] + H+ [cytosol] + Phosphate [cytosol] + 1,2-dihexadec-9-enoyl-sn-glycerol 3-phosphate [periplasm]
   Genes: WP_079424458.1 or WP_079426745.1

78. Phosphatidate transport via ABC system (n-C18:0, periplasm) (PA180abcpp)
   ATP [cytosol] + H2O [cytosol] + 1,2-dioctadecanoyl-sn-glycerol 3-phosphate [cytosol] -> ADP [cytosol] + H+ [cytosol] + Phosphate [cytosol] + 1,2-dioctadecanoyl-sn-glycerol 3-phosphate [periplasm]
   Genes: WP_079424458.1 or WP_079426745.1

79. Phosphatidate transport via ABC system (n-C18:1, periplasm) (PA181abcpp)
   ATP [cytosol] + H2O [cytosol] + 1,2-dioctadec-11-enoyl-sn-glycerol 3-phosphate [cytosol] -> ADP [cytosol] + H+ [cytosol] + Phosphate [cytosol] + 1,2-dioctadec-11-enoyl-sn-glycerol 3-phosphate [periplasm]
   Genes: WP_079424458.1 or WP_079426745.1

80. Phenylacetic acid transport via sodium symport MSF (PACt3)
   Sodium [periplasm] + Phenylacetic acid [periplasm] <-> Sodium [cytosol] + Phenylacetic acid [cytosol]

81. Phosphatidylethanolamine transport via ABC system (n-C12:0, periplasm) (PE120abcpp)
   ATP [cytosol] + H2O [cytosol] + Phosphatidylethanolamine (didodecanoyl, n-C12:0) [cytosol] -> ADP [cytosol] + H+ [cytosol] + Phosphate [cytosol] + Phosphatidylethanolamine (didodecanoyl, n-C12:0) [periplasm]
   Genes: WP_079424458.1 or WP_079426745.1 or WP_079431041.1

82. Phosphatidylethanolamine transport via ABC system (n-C14:0, periplasm) (PE140abcpp)
   ATP [cytosol] + H2O [cytosol] + Phosphatidylethanolamine (ditetradecanoyl, n-C14:0) [cytosol] -> ADP [cytosol] + H+ [cytosol] + Phosphate [cytosol] + Phosphatidylethanolamine (ditetradecanoyl, n-C14:0) [periplasm]
   Genes: WP_079424458.1 or WP_079426745.1

83. Phosphatidylethanolamine transport via ABC system (n-C14:1, periplasm) (PE141abcpp)
   ATP [cytosol] + H2O [cytosol] + Phosphatidylethanolamine (ditetradec-7-enoyl, n-C14:1) [cytosol] -> ADP [cytosol] + H+ [cytosol] + Phosphate [cytosol] + Phosphatidylethanolamine (ditetradec-7-enoyl, n-C14:1) [periplasm]
   Genes: WP_079424458.1 or WP_079426745.1

84. Phosphatidylethanolamine transport via ABC system (n-C16:0, periplasm) (PE160abcpp)
   ATP [cytosol] + H2O [cytosol] + Phosphatidylethanolamine (dihexadecanoyl, n-C16:0) [cytosol] -> ADP [cytosol] + H+ [cytosol] + Phosphate [cytosol] + Phosphatidylethanolamine (dihexadecanoyl, n-C16:0) [periplasm]
   Genes: WP_079424458.1 or WP_079426745.1 or WP_079431041.1

85. Phosphatidylethanolamine transport via ABC system (n-C16:1, periplasm) (PE161abcpp)
   ATP [cytosol] + H2O [cytosol] + Phosphatidylethanolamine (dihexadec-9enoyl, n-C16:1) [cytosol] -> ADP [cytosol] + H+ [cytosol] + Phosphate [cytosol] + Phosphatidylethanolamine (dihexadec-9enoyl, n-C16:1) [periplasm]
   Genes: WP_079424458.1 or WP_079426745.1 or WP_079431041.1

86. Phosphatidylethanolamine transport via ABC system (n-C18:0, periplasm) (PE180abcpp)
   ATP [cytosol] + H2O [cytosol] + Phosphatidylethanolamine (dioctadecanoyl, n-C18:0) [cytosol] -> ADP [cytosol] + H+ [cytosol] + Phosphate [cytosol] + Phosphatidylethanolamine (dioctadecanoyl, n-C18:0) [periplasm]
   Genes: WP_079424458.1 or WP_079426745.1 or WP_079431041.1

87. Phosphatidylethanolamine transport via ABC system (n-C18:1, periplasm) (PE181abcpp)
   ATP [cytosol] + H2O [cytosol] + Phosphatidylethanolamine (dioctadec-11-enoyl, n-C18:1) [cytosol] -> ADP [cytosol] + H+ [cytosol] + Phosphate [cytosol] + Phosphatidylethanolamine (dioctadec-11-enoyl, n-C18:1) [periplasm]
   Genes: WP_079424458.1 or WP_079426745.1 or WP_079431041.1

88. Phosphatidylglycerol transport via ABC system (n-C12:0, periplasm) (PG120abcpp)
   ATP [cytosol] + H2O [cytosol] + Phosphatidylglycerol (didodecanoyl, n-C12:0) [cytosol] -> ADP [cytosol] + H+ [cytosol] + Phosphate [cytosol] + Phosphatidylglycerol (didodecanoyl, n-C12:0) [periplasm]
   Genes: WP_079424458.1 or WP_079426745.1

89. Phosphatidylglycerol transport via ABC system (n-C14:0, periplasm) (PG140abcpp)
   ATP [cytosol] + H2O [cytosol] + Phosphatidylglycerol (ditetradecanoyl, n-C14:0) [cytosol] -> ADP [cytosol] + H+ [cytosol] + Phosphate [cytosol] + Phosphatidylglycerol (ditetradecanoyl, n-C14:0) [periplasm]
   Genes: WP_079424458.1 or WP_079426745.1

90. Phosphatidylglycerol transport via ABC system (n-C14:1, periplasm) (PG141abcpp)
   ATP [cytosol] + H2O [cytosol] + Phosphatidylglycerol (ditetradec-7-enoyl, n-C14:1) [cytosol] -> ADP [cytosol] + H+ [cytosol] + Phosphate [cytosol] + Phosphatidylglycerol (ditetradec-7-enoyl, n-C14:1) [periplasm]
   Genes: WP_079424458.1 or WP_079426745.1

91. Phosphatidylglycerol transport via ABC system (n-C16:0, periplasm) (PG160abcpp)
   ATP [cytosol] + H2O [cytosol] + Phosphatidylglycerol (dihexadecanoyl, n-C16:0) [cytosol] -> ADP [cytosol] + H+ [cytosol] + Phosphate [cytosol] + Phosphatidylglycerol (dihexadecanoyl, n-C16:0) [periplasm]
   Genes: WP_079424458.1 or WP_079426745.1

92. Phosphatidylglycerol transport via ABC system (n-C16:1, periplasm) (PG161abcpp)
   ATP [cytosol] + H2O [cytosol] + Phosphatidylglycerol (dihexadec-9-enoyl, n-C16:1) [cytosol] -> ADP [cytosol] + H+ [cytosol] + Phosphate [cytosol] + Phosphatidylglycerol (dihexadec-9-enoyl, n-C16:1) [periplasm]
   Genes: WP_079424458.1 or WP_079426745.1

93. Phosphatidylglycerol transport via ABC system (n-C18:0, periplasm) (PG180abcpp)
   ATP [cytosol] + H2O [cytosol] + Phosphatidylglycerol (dioctadecanoyl, n-C18:0) [cytosol] -> ADP [cytosol] + H+ [cytosol] + Phosphate [cytosol] + Phosphatidylglycerol (dioctadecanoyl, n-C18:0) [periplasm]
   Genes: WP_079424458.1 or WP_079426745.1

94. Phosphatidylglycerol transport via ABC system (n-C18:1, periplasm) (PG181abcpp)
   ATP [cytosol] + H2O [cytosol] + Phosphatidylglycerol (dioctadec-11-enoyl, n-C18:1) [cytosol] -> ADP [cytosol] + H+ [cytosol] + Phosphate [cytosol] + Phosphatidylglycerol (dioctadec-11-enoyl, n-C18:1) [periplasm]
   Genes: WP_079424458.1 or WP_079426745.1

95. Phosphatidylglycerophosphate transport via ABC system (n-C16:0, periplasm) (PGP160abcpp)
   ATP [cytosol] + H2O [cytosol] + Phosphatidylglycerophosphate (dihexadecanoyl, n-C16:0) [cytosol] -> ADP [cytosol] + H+ [cytosol] + Phosphate [cytosol] + Phosphatidylglycerophosphate (dihexadecanoyl, n-C16:0) [periplasm]
   Genes: WP_079424458.1 or WP_079426745.1 or WP_079431041.1

96. Protoheme transport via ABC system (periplasm) (PHEMEabcpp), EC 3.6.3.41
   ATP [cytosol] + H2O [cytosol] + Protoheme [cytosol] -> ADP [cytosol] + H+ [cytosol] + Phosphate [cytosol] + Protoheme [periplasm]

97. Inorganic diphosphatase (one proton translocation) (periplasm) (PPA_1pp), EC 3.6.1.1
   H2O [cytosol] + Diphosphate [cytosol] -> 2 Phosphate [cytosol] + H+ [periplasm]
   Genes: WP_079428168.1

98. H+/Propionate symporter (periplasm) (PPAt2pp)
   H+ [periplasm] + Propionate (n-C3:0) [periplasm] -> H+ [cytosol] + Propionate (n-C3:0) [cytosol]
   Genes: WP_079424923.1

99. Na+/Propionate symporter (periplasm) (PPAt4pp)
   Sodium [periplasm] + Propionate (n-C3:0) [periplasm] -> Sodium [cytosol] + Propionate (n-C3:0) [cytosol]
   Genes: WP_079424923.1

100. L-Prolinylglycine (Pro-Gly) transport via ABC system (periplasm) (PROGLYabcpp)
   ATP [cytosol] + H2O [cytosol] + L-Prolinylglycine [periplasm] -> ADP [cytosol] + H+ [cytosol] + Phosphate [cytosol] + L-Prolinylglycine [cytosol]
   Genes: (WP_079425292.1 and WP_079429614.1 and WP_079429615.1 and WP_079429616.1 and WP_079429891.1) or (WP_079425292.1 and WP_079429614.1 and WP_079429615.1 and WP_079429623.1 and WP_079429891.1) or (WP_079425292.1 and WP_079429615.1 and WP_079429616.1 and WP_079429889.1 and WP_079429891.1) or (WP_079425292.1 and WP_079429615.1 and WP_079429623.1 and WP_079429889.1 and WP_079429891.1)

101. Putrescine transport via ABC system (periplasm) (PTRCabcpp), EC 3.6.3.31
   ATP [cytosol] + H2O [cytosol] + Putrescine [periplasm] -> ADP [cytosol] + H+ [cytosol] + Phosphate [cytosol] + Putrescine [cytosol]
   Genes: WP_079427259.1 or (WP_079427255.1 and WP_079430015.1 and WP_079430028.1 and WP_079430029.1) or (WP_079430017.1 and WP_079430028.1 and WP_079430029.1 and WP_079430030.1) or (WP_079430027.1 and WP_079430028.1 and WP_079430029.1 and WP_079430030.1)

102. Putrescine transport in via proton symport (PTRCt2pp)
   H+ [periplasm] + Putrescine [periplasm] -> H+ [cytosol] + Putrescine [cytosol]
   Genes: WP_079429579.1

103. Pyruvate transport via sodium symport (PYRt4pp)
   Sodium [periplasm] + Pyruvate [periplasm] -> Sodium [cytosol] + Pyruvate [cytosol]
   Genes: WP_079424923.1

104. D-ribose transport via ABC system (periplasm) (RIBabcpp), EC 3.6.3.17
   ATP [cytosol] + H2O [cytosol] + D-Ribose [periplasm] -> ADP [cytosol] + H+ [cytosol] + Phosphate [cytosol] + D-Ribose [cytosol]
   Genes: WP_079429422.1 or (WP_079423905.1 and WP_079423907.1 and WP_079423908.1) or (WP_079423905.1 and WP_079423907.1 and WP_079423908.1 and WP_079423910.1) or (WP_079423905.1 and WP_079423908.1 and WP_079423910.1 and WP_079430269.1)

105. Salmochelin S4 transport via ABC system periplasm (SALCHS4abcpp)
   ATP [cytosol] + H2O [cytosol] + Salmochelin-S4 [cytosol] -> ADP [cytosol] + H+ [cytosol] + Phosphate [cytosol] + Salmochelin-S4 [periplasm]
   Genes: WP_079427087.1

106. Salicin transport via PEPPyr  periplasm (SALCptspp)
   Phosphoenolpyruvate [cytosol] + Salicin [periplasm] -> Pyruvate [cytosol] + Salicin 6-phosphate [cytosol]

107. Shikimate transport in via proton symport (periplasm) (SKMt2pp)
   H+ [periplasm] + Shikimate [periplasm] -> H+ [cytosol] + Shikimate [cytosol]
   Genes: WP_079423991.1

108. Succinate transport via proton symport (2 H) (periplasm) (SUCCt2_2pp)
   2 H+ [periplasm] + Succinate [periplasm] -> 2 H+ [cytosol] + Succinate [cytosol]
   Genes: WP_079431778.1

109. Sulfoacetate transport via ABC system (periplasm) (SULFACabcpp)
   ATP [cytosol] + H2O [cytosol] + Sulfoacetate [periplasm] -> ADP [cytosol] + H+ [cytosol] + Phosphate [cytosol] + Sulfoacetate [cytosol]
   Genes: WP_079430332.1 and WP_079432277.1 and WP_079432278.1

110. D Tartrate facilitated transport periplasm (TARTRDtpp)
   D-tartrate [periplasm] <-> D-tartrate [cytosol]

111. Taurine transport via ABC system (periplasm) (TAURabcpp), EC 3.6.3.36
   ATP [cytosol] + H2O [cytosol] + Taurine [periplasm] -> ADP [cytosol] + H+ [cytosol] + Phosphate [cytosol] + Taurine [cytosol]
   Genes: WP_079430332.1 and WP_079432277.1 and WP_079432278.1

112. L-threonine efflux transport via proton antiport (periplasm) (THRt2pp)
   L-Threonine [cytosol] + H+ [periplasm] -> H+ [cytosol] + L-Threonine [periplasm]
   Genes: WP_079423363.1 or WP_079428962.1 or WP_079429110.1

113. Uracil transport in via proton symport (periplasm) (URAt2pp)
   H+ [periplasm] + Uracil [periplasm] -> H+ [cytosol] + Uracil [cytosol]
   Genes: WP_079424906.1

114. Urea transport via facilitate diffusion (periplasm) (UREAtpp)
   Urea [periplasm] <-> Urea [cytosol]
   Genes: WP_079423776.1

115. Uridine transport in via proton symport (periplasm) (URIt2pp)
   H+ [periplasm] + Uridine [periplasm] <-> H+ [cytosol] + Uridine [cytosol]

116. Xanthosine transport via proton symport (periplasm) (XTSNt2rpp)
   H+ [periplasm] + Xanthosine [periplasm] <-> H+ [cytosol] + Xanthosine [cytosol]

117. 4-aminobutyrate transport in via proton symport (periplasm) (ABUTt2pp)
   4-Aminobutanoate [periplasm] + H+ [periplasm] -> 4-Aminobutanoate [cytosol] + H+ [cytosol]
   Genes: WP_079426955.1

118. 4-aminobutyrate/glutamate antiport (periplasm) (GLUABUTt7pp)
   4-Aminobutanoate [cytosol] + L-Glutamate [periplasm] <-> L-Glutamate [cytosol] + 4-Aminobutanoate [periplasm]

119. L-arabinose transport via proton symport (periplasm) (ARBt2rpp)
   L-Arabinose [periplasm] + H+ [periplasm] <-> L-Arabinose [cytosol] + H+ [cytosol]
   Genes: WP_079432359.1

120. L-arabinose transport via proton antiport (periplasm) (ARBt3ipp)
   L-Arabinose [cytosol] + H+ [periplasm] -> H+ [cytosol] + L-Arabinose [periplasm]
   Genes: WP_079424188.1 or WP_079430959.1

121. L-arginine transport via ABC system (periplasm) (ARGabcpp), EC 3.6.3.21
   ATP [cytosol] + H2O [cytosol] + L-Arginine [periplasm] -> ADP [cytosol] + L-Arginine [cytosol] + H+ [cytosol] + Phosphate [cytosol]
   Genes: WP_079429732.1 and WP_079431951.1

122. Arginine/agmatine antiport (periplasm) (ARGAGMt7pp)
   Agmatine [cytosol] + L-Arginine [periplasm] <-> L-Arginine [cytosol] + Agmatine [periplasm]
   Genes: WP_079430570.1

123. L-arginine transport out via proton antiport (cytoplasm to periplasm) (ARGt3pp)
   L-Arginine [cytosol] + H+ [periplasm] -> H+ [cytosol] + L-Arginine [periplasm]
   Genes: WP_079430692.1

124. L-cysteine uptake via ABC system (periplasm) (CYSabcpp), EC 3.6.3.21
   ATP [cytosol] + H2O [cytosol] + L-Cysteine [periplasm] -> ADP [cytosol] + L-Cysteine [cytosol] + H+ [cytosol] + Phosphate [cytosol]
   Genes: WP_079429732.1 and WP_079431116.1 and WP_079432135.1

125. L-cysteine export via facilitated transport (CYStpp)
   L-Cysteine [cytosol] -> L-Cysteine [periplasm]
   Genes: WP_079427076.1

126. D-arabinose transport via proton symport (periplasm) (DARBt2rpp)
   H+ [periplasm] + D Arabinose [periplasm] -> H+ [cytosol] + D Arabinose [cytosol]
   Genes: WP_079432359.1

127. D-arabinose transport via proton antiport (periplasm) (DARBt3ipp)
   H+ [periplasm] + D Arabinose [cytosol] -> H+ [cytosol] + D Arabinose [periplasm]
   Genes: WP_042812372.1 or WP_079424188.1 or WP_079430959.1

128. Glutathione export via ABC system (cytoplasm to periplasm) (GTHRDabc2pp)
   ATP [cytosol] + Reduced glutathione [cytosol] + H2O [cytosol] -> ADP [cytosol] + H+ [cytosol] + Phosphate [cytosol] + Reduced glutathione [periplasm]
   Genes: WP_079430877.1

129. Reduced glutathione via ABC system (periplasm) (GTHRDabcpp)
   ATP [cytosol] + H2O [cytosol] + Reduced glutathione [periplasm] -> ADP [cytosol] + Reduced glutathione [cytosol] + H+ [cytosol] + Phosphate [cytosol]
   Genes: WP_079429614.1 and WP_079429617.1 and WP_079430255.1 and WP_079431934.1

130. L-lysine transport via ABC system (periplasm) (LYSabcpp), EC 3.6.3.21
   ATP [cytosol] + H2O [cytosol] + L-Lysine [periplasm] -> ADP [cytosol] + H+ [cytosol] + L-Lysine [cytosol] + Phosphate [cytosol]
   Genes: WP_079429732.1 and WP_079431951.1

131. L-lysine transport out via proton antiport (cytoplasm to periplasm) (LYSt3pp)
   L-Lysine [cytosol] + H+ [periplasm] -> H+ [cytosol] + L-Lysine [periplasm]
   Genes: WP_079429799.1 or WP_079430692.1

132. Melibiose transport in via symport (periplasm) (MELIBt2pp)
   H+ [periplasm] + Melibiose [periplasm] -> H+ [cytosol] + Melibiose [cytosol]

133. Melibiose transport in via antiport (periplasm) (MELIBt3ipp)
   Melibiose [cytosol] + H+ [periplasm] -> H+ [cytosol] + Melibiose [periplasm]
   Genes: WP_079424188.1 or WP_079430959.1

134. Spermidine transport via ABC system (periplasm) (SPMDabcpp), EC 3.6.3.31
   ATP [cytosol] + H2O [cytosol] + Spermidine [periplasm] -> ADP [cytosol] + H+ [cytosol] + Phosphate [cytosol] + Spermidine [cytosol]
   Genes: (WP_079430017.1 and WP_079430028.1 and WP_079430029.1 and WP_079430030.1) or (WP_079430027.1 and WP_079430028.1 and WP_079430029.1 and WP_079430030.1)

135. Spermidine transport out via proton antiport (periplasm) (SPMDt3pp)
   Spermidine [cytosol] + H+ [periplasm] -> H+ [cytosol] + Spermidine [periplasm]

Genes: WP_079426540.1, WP_079426955.1, WP_079424923.1, WP_079429103.1, WP_079423614.1, WP_079425292.1, WP_079429614.1, WP_079429615.1, WP_079429616.1, WP_079429891.1, WP_079429623.1, WP_079429889.1, WP_079432359.1, WP_079424188.1, WP_079430959.1, WP_079429732.1, WP_079431951.1, WP_079430570.1, WP_079430692.1, WP_079423269.1, WP_079432057.1, WP_079428972.1, WP_079431778.1, WP_079430332.1, WP_079432277.1, WP_079432278.1, WP_079431191.1, WP_079429099.1, WP_079424822.1, WP_079425391.1, WP_079425567.1, WP_079431116.1, WP_079432135.1, WP_079427076.1, WP_042812372.1, WP_079426907.1, WP_079427087.1, WP_079426674.1, WP_079423905.1, WP_079423907.1, WP_079423908.1, WP_079423910.1, WP_079430269.1, WP_079432134.1, WP_079429974.1, WP_079423776.1, WP_079430877.1, WP_079429617.1, WP_079430255.1, WP_079431934.1, WP_079429799.1, WP_079424458.1, WP_079426745.1, WP_079431041.1, WP_079428168.1, WP_079427259.1, WP_079427255.1, WP_079430015.1, WP_079430028.1, WP_079430029.1, WP_079430017.1, WP_079430030.1, WP_079430027.1, WP_079429579.1, WP_079429422.1, WP_079423991.1, WP_079423363.1, WP_079428962.1, WP_079429110.1, WP_079424906.1